Solute transport > porins > outer membrane porin (OEP37)
Oryza sativa ssp. japonica, MapMan bin assignment (PLAZA 5.0)

Identifier: 24.4.5
Parent bin: Solute transport > porins

Genes assigned to this bin (2):
- LOC4351810 (outer envelope pore protein 37, chloroplastic)
- LOC4329941 (outer envelope pore protein 37, chloroplastic)
